Organism: Rotaria socialis. Proteins placed by automatic annotation (unreviewed entries).

Sub-pathway: L-serine from 3-phospho-D-glycerate
Step 2 of 3: phosphoserine transaminase (EC 2.6.1.52). Genes: UJA718_LOCUS19452 (A0A820PN95)
  O-phospho-L-serine + 2-oxoglutarate = 3-phosphooxypyruvate + L-glutamate [RHEA:14329]
  4-(phosphooxy)-L-threonine + 2-oxoglutarate = (R)-3-hydroxy-2-oxo-4-phosphooxybutanoate + L-glutamate [RHEA:16573]

Not placed at a step:
Other members. Genes: UJA718_LOCUS950 (A0A818F124), UJA718_LOCUS24151 (A0A818S903)

Pathway: L-serine biosynthesis (amino-acid biosynthesis) in Rotaria socialis.
